Organism: Candidatus Hepatoplasma crinochetorum Av. Proteins placed by automatic annotation (unreviewed entries).

Member: acyl phosphate:glycerol-3-phosphate acyltransferase (EC 2.3.1.275). Genes: plsY (X271_00291, W8GJK4)
  an acyl phosphate + sn-glycerol 3-phosphate = a 1-acyl-sn-glycero-3-phosphate + phosphate [RHEA:34075]
Member: phosphate acyltransferase (EC 2.3.1.274). Genes: plsX (X271_00479, W8GFM4)
  a fatty acyl-[ACP] + phosphate = an acyl phosphate + holo-[ACP] [RHEA:42292]

Pathway: phospholipid metabolism (lipid metabolism) in Candidatus Hepatoplasma crinochetorum Av.
